Pathway: Lipopolysaccharide biosynthesis - Streptomyces cyaneogriseus
KEGG pathway scw00540
Organism: Streptomyces cyaneogriseus (Prokaryotes > Bacteria > Actinomycetota > Streptomyces)
The steps and any description are KEGG's general ones. This genome's genes are matched to them by orthology.
Class: Metabolism > Glycan biosynthesis and metabolism

Lipopolysaccharide (LPS) is the major component of the outer membrane of Gram-negative bacteria consisting of three domains: a hydrophobic anchor called lipid A, a non-repeating core oligosaccharide (OS) and a repetitive glycan polymer called O-antigen or O-polysaccharide (O-PS). The enzymes for the biosynthesis of lipid A are well conserved among Gram-negative bacterial species. The core OS connecting lipid A with O-antigen is divided into inner and outer parts. Five core types, K-12 and R1-R4, are identified in Escherichia coli, with the common inner part composed of Kdo (ketodeoxyoctulosonic acid) and Hep (heptose) residues and the outer part made of various sugar residues. O-antigen is the most variable part used for serotyping of pathogenic Escherichia coli, where about 170 types are known. All three domains are involved in toxicity, pathogenicity, antimicrobial resistance and other activities.

Reactions:
  D-glycero-beta-D-manno-Heptose 7-phosphate => D-glycero-beta-D-manno-Heptose 1,7-bisphosphate. ATP + D-glycero-beta-D-manno-Heptose 7-phosphate <=> ADP + D-glycero-beta-D-manno-Heptose 1,7-bisphosphate (R05646, EC 2.7.1.167). Catalysed by D-beta-D-heptose 7-phosphate kinase / D-beta-D-heptose 1-phosphate adenosyltransferase: TU94_26555.
  D-glycero-beta-D-manno-Heptose 1-phosphate => ADP-D-glycero-beta-D-manno-heptose. ATP + D-glycero-beta-D-manno-Heptose 1-phosphate <=> Diphosphate + ADP-D-glycero-beta-D-manno-heptose (R05644, EC 2.7.7.70). Catalysed by D-beta-D-heptose 7-phosphate kinase / D-beta-D-heptose 1-phosphate adenosyltransferase: TU94_26555.
